Pathway: Polyketide sugar unit biosynthesis - Leptospira milleri
KEGG pathway lmil00523
Organism: Leptospira milleri (Prokaryotes > Bacteria > Spirochaetota > Leptospira)
Projected from a reference pathway through KEGG orthologs, so not all of it need apply to this organism.
Only part of this genome's gene assignments is listed here.
Class: Metabolism > Metabolism of terpenoids and polyketides

[Reactions]
  dTDP-glucose => dTDP-4-oxo-6-deoxy-D-glucose. dTDP-glucose <=> dTDP-4-oxo-6-deoxy-D-glucose + H2O (R06513, EC 4.2.1.46). Catalysed by dTDP-glucose 4,6-dehydratase: rfbB (AB3N58_09410).
